Organism: Halovenus salina JCM 30072, genome GCF_026410925.1 (Euryarchaeota); 7 of 11 orthologous groups of one pathway present.

- ThiC, 4-amino-2-methyl-5-hydroxymethylpyrimidine (HMP) synthase ThiC (COG0422; EC 4.1.99.17): OSC37_RS06865 (WP_267163850.1, 480 aa)
- ThiD, Hydroxymethylpyrimidine/phosphomethylpyrimidine kinase (COG0351; EC 2.7.1.49;EC 2.7.4.7): OSC37_RS15055 (WP_267162252.1, 458 aa)
- ThiS, Sulfur carrier protein ThiS (COG2104): OSC37_RS00545 (WP_267162656.1, 67 aa)
- ThiI, Adenylyl- and sulfurtransferase ThiI (COG0301; EC 2.8.1.4): OSC37_RS05435 (WP_267163580.1, 410 aa)
- ThiH, 2-iminoacetate synthase ThiH (COG1060; EC 4.1.99.19): OSC37_RS16445 (WP_267164213.1, 384 aa), OSC37_RS16450 (WP_267162517.1, 451 aa)
- ThiL, Thiamine monophosphate kinase (COG0611; EC 2.7.4.16): OSC37_RS06200 (WP_267163728.1, 288 aa)
- ThiR, Thiamin biosynthesis enzyme, contains thiamin monophosphate synthase domain (COG1992): OSC37_RS14135 (WP_267162078.1, 300 aa), OSC37_RS15055 (WP_267162252.1, 458 aa)
Not found in this genome: ThiE (COG0352), ThiG (COG2022), ThiM (COG2145), ThiN (COG1564)

Pathway or system: Thiamine biosynthesis.
